N-acetylmuramate degradation in [Enterobacter] lignolyticus SCF1

Class: Amino-sugar metabolism. Proteins placed by automatic annotation (unreviewed entries).

Member: N-acetylmuramic acid 6-phosphate etherase (EC 4.2.1.126). Genes: murQ (Entcl_0052, E3G8E1)
  N-acetyl-D-muramate 6-phosphate + H2O = N-acetyl-D-glucosamine 6-phosphate + (R)-lactate [RHEA:26410]
